A KEGG organism pathway
Organism: Paraburkholderia kirstenboschensis (Prokaryotes > Bacteria > Betaproteobacteria > Paraburkholderia)
Derived from the reference map by orthology, which does not show that the pathway is active here.

## Reactions
Homogentisate => 4-Maleylacetoacetate. Homogentisate + Oxygen <=> 4-Maleylacetoacetate (R02519, EC 1.13.11.5). Catalysed by homogentisate 1,2-dioxygenase: hmgA (RW095_37840).
4-Maleylacetoacetate <=> 4-Fumarylacetoacetate (R03181, EC 5.2.1.2). Catalysed by maleylacetoacetate isomerase: maiA (RW095_36840).
4-Fumarylacetoacetate => Fumarate + Acetoacetate. Acetoacetate + Fumarate <=> 4-Fumarylacetoacetate + H2O (R01364, EC 3.7.1.2). Catalysed by fumarylacetoacetase: fahA (RW095_37845); fumarylacetoacetate (FAA) hydrolase: RW095_36260.
Lactoyl-CoA => (S)-Lactate. Lactoyl-CoA + Acetate <=> (S)-Lactate + Acetyl-CoA (R05508, EC 2.8.3.1). Catalysed by propionate CoA-transferase: RW095_19900, RW095_19910, RW095_19985, RW095_29930.
Acrylamide => Acrylic acid. Acrylic acid + Ammonia <=> Acrylamide + H2O (R05551, EC 3.5.1.4). Catalysed by amidase: RW095_07610, RW095_22670, RW095_35785.
Phenylacetaldehyde => Phenylacetic acid. Phenylacetaldehyde + NAD+ + H2O <=> Phenylacetic acid + NADH + H+ (R02536, EC 1.2.1.39). Catalysed by phenylacetaldehyde dehydrogenase: RW095_29880.
2-Phenylacetamide => Phenylacetic acid. 2-Phenylacetamide + H2O <=> Phenylacetic acid + Ammonia (R02540, EC 3.5.1.4). Catalysed by amidase: RW095_07610, RW095_22670, RW095_35785.
Phenylacetonitrile => Phenylacetic acid. Phenylacetonitrile + 2 H2O <=> Phenylacetic acid + Ammonia (R07855, EC 3.5.5.1). Catalysed by nitrilase: RW095_19630, RW095_03515.

This pathway is Styrene degradation - Paraburkholderia kirstenboschensis.
KEGG pathway pkf00643
Class: Metabolism > Xenobiotics biodegradation and metabolism
